Organism: Ramlibacter tataouinensis TTB310, genome GCF_000215705.1 (Betaproteobacteria); 11 of 12 orthologous groups of one pathway present.

- ArgA, N-acetylglutamate synthase (COG1246; EC 2.3.1.1): RTA_RS09860 (WP_041675303.1, 316 aa), RTA_RS10465 (WP_041675340.1, 449 aa), RTA_RS18445 (WP_041675749.1, 154 aa)
- ArgJ, Glutamate N-acetyltransferase (ornithine transacetylase) (COG1364; EC 2.3.1.1;EC 2.3.1.35): RTA_RS05190 (WP_013900333.1, 408 aa)
- ArgB, N-acetylglutamate kinase (COG0548; EC 2.7.2.8): RTA_RS04570 (WP_041676093.1, 296 aa), RTA_RS10465 (WP_041675340.1, 449 aa)
- ArgC, N-acetyl-gamma-glutamylphosphate reductase (COG0002; EC 1.2.1.38): RTA_RS09385 (WP_049871262.1, 313 aa), RTA_RS19145 (WP_013903086.1, 305 aa)
- ArgD, Acetylornithine aminotransferase (COG4992; EC 2.6.1.11;EC 2.6.1.17): RTA_RS14280 (WP_013902122.1, 397 aa)
- ArgE, Acetylornithine deacetylase (COG0624; EC 3.5.1.16): RTA_RS04390 (WP_041675044.1, 388 aa), RTA_RS10750 (WP_013901427.1, 389 aa), RTA_RS12655 (WP_013901802.1, 440 aa), RTA_RS16685 (WP_013902609.1, 595 aa), RTA_RS16690 (WP_013902610.1, 408 aa), RTA_RS19410 (WP_013903138.1, 490 aa)
- CarA, Carbamoylphosphate synthase small subunit (COG0505; EC 6.3.5.5): RTA_RS09020 (WP_041675236.1, 389 aa)
- CarB, Carbamoylphosphate synthase large subunit (COG0458; EC 6.3.5.5): RTA_RS09025 (WP_013901082.1, 1084 aa)
- ArgF, Ornithine carbamoyltransferase (COG0078; EC 2.1.3.3): RTA_RS14285 (WP_013902123.1, 315 aa)
- ArgG, Argininosuccinate synthase (COG0137; EC 6.3.4.5): RTA_RS05430 (WP_013900378.1, 448 aa)
- ArgH, Argininosuccinate lyase (COG0165; EC 4.3.2.1): RTA_RS14730 (WP_013902211.1, 471 aa)
Not found in this genome: ArgD (COG0160)

Pathway or system: Arginine biosynthesis.
